MapMan bin: Protein biosynthesis > ribosome biogenesis > rRNA biosynthesis > post-transcriptional rRNA modification > methylation > rRNA guanosine methyltransferase (RID2/Bud23/WBSCR22)
Species: Schrenkiella parvula
Database: MapMan bin assignment (PLAZA 5.0)
Identifier: 17.1.1.2.1.4
Parent bin: Protein biosynthesis > ribosome biogenesis > rRNA biosynthesis > post-transcriptional rRNA modification > methylation

Genes assigned to this bin (1):
- Sp6g19010
